Organism: Thermotomaculum hydrothermale AC55, genome GCF_016592575.1 (Acidobacteriota); 7 of 13 orthologous groups of one pathway present.

- PanB, Ketopantoate hydroxymethyltransferase (COG0413; EC 2.1.2.11): TTHT_RS01665 (WP_201328306.1, 284 aa)
- PanE, Ketopantoate reductase (COG1893; EC 1.1.1.169): TTHT_RS03345 (WP_201328626.1, 342 aa)
- PanD, Aspartate 1-decarboxylase (COG0853; EC 4.1.1.11): TTHT_RS03660 (WP_201328685.1, 118 aa)
- PanC, Pantothenate synthetase (pantoate--beta-alanine ligase, AMP-forming) (COG0414; EC 6.3.2.1): TTHT_RS01660 (WP_201328305.1, 279 aa)
- CoaBC, Phosphopantothenoylcysteine synthetase (COG0452; EC 4.1.1.36;EC 6.3.2.5): TTHT_RS05585 (WP_201326995.1, 422 aa)
- CoaD, Phosphopantetheine adenylyltransferase (COG0669; EC 2.7.7.3): TTHT_RS10225 (WP_201327883.1, 161 aa)
- CoaE, Dephospho-CoA kinase (COG0237; EC 2.7.1.24): TTHT_RS07605 (WP_201327374.1, 199 aa)
Not found in this genome: GadA (COG0076), aPPS (COG1701), CoaA (COG1072), PanK (COG5146), PoK (COG1829), CAB4 (COG1019)

Pathway or system: Pantothenate/CoA biosynthesis.
